Pantothenate and CoA biosynthesis - Penicillium oxalicum
KEGG pathway pou00770
Organism: Penicillium oxalicum (Eukaryotes > Fungi > Ascomycetes > Eurotiomycetes)
Derived from the reference map by orthology, which does not show that the pathway is active here.
Only part of this genome's gene assignments is listed here.
Class: Metabolism > Metabolism of cofactors and vitamins

Pantothenate biosynthesis, valine/L-aspartate => pantothenate (module M00119, partly present)
(1) L-Valine <=> 3-Methyl-2-oxobutanoic acid. L-Valine + 2-Oxoglutarate <=> 3-Methyl-2-oxobutanoic acid + L-Glutamate (R01214, EC 2.6.1.42). Catalysed by branched-chain amino acid aminotransferase: POX_a00927, POX_b03459, POX_c04748, POX_f07935, POX_f08129.
(2) 3-Methyl-2-oxobutanoic acid => 2-Dehydropantoate. 5,10-Methylenetetrahydrofolate + 3-Methyl-2-oxobutanoic acid + H2O <=> Tetrahydrofolate + 2-Dehydropantoate (R01226, EC 2.1.2.11). Catalysed by 3-methyl-2-oxobutanoate hydroxymethyltransferase: POX_a01219.
(3) 2-Dehydropantoate <=> (R)-Pantoate. (R)-Pantoate + NADP+ <=> 2-Dehydropantoate + NADPH + H+ (R02472, EC 1.1.1.169). Catalysed by 2-dehydropantoate 2-reductase: POX_c03945, POX_f07972, POX_g09048.
(4) New starting compound: L-Aspartate => beta-Alanine. Reaction R00489.
(5) (R)-Pantoate + beta-Alanine => Pantothenate. ATP + (R)-Pantoate + beta-Alanine <=> AMP + Diphosphate + Pantothenate (R02473, EC 6.3.2.1). Catalysed by pantoate--beta-alanine ligase: POX_d05204.

Further reactions
* Pantothenate => D-4'-Phosphopantothenate. ATP + Pantothenate <=> ADP + D-4'-Phosphopantothenate (R03018, EC 2.7.1.33). Catalysed by type II pantothenate kinase: POX_g08863.
* D-4'-Phosphopantothenate => (R)-4'-Phosphopantothenoyl-L-cysteine. ATP + D-4'-Phosphopantothenate + L-Cysteine <=> AMP + Diphosphate + (R)-4'-Phosphopantothenoyl-L-cysteine (R04230, EC 6.3.2.51). Catalysed by phosphopantothenate---cysteine ligase (ATP): POX_g08867.
* Dephospho-CoA => CoA. ATP + Dephospho-CoA <=> ADP + CoA (R00130, EC 2.7.1.24). Catalysed by dephospho-CoA kinase: POX_a00053.
* 3-Aminopropanal => beta-Alanine. 3-Aminopropanal + NAD+ + H2O <=> beta-Alanine + NADH + H+ (R00904, EC 1.2.1.3). Catalysed by aldehyde dehydrogenase (NAD+): POX_b02399, POX_d04855, POX_f08029, POX_g08854.
* CoA + Apo-[acyl-carrier protein] => Acyl-carrier protein + Adenosine 3',5'-bisphosphate. CoA + Apo-[acyl-carrier protein] <=> Adenosine 3',5'-bisphosphate + Acyl-carrier protein (R01625, EC 2.7.8.7, 2.7.8.-). Catalysed by holo-[acyl-carrier protein] synthase: POX_b02253; 4'-phosphopantetheinyl transferase: POX_f08299.
* Pyruvate => (S)-2-Acetolactate. (S)-2-Acetolactate + CO2 <=> 2 Pyruvate (R00226, EC 2.2.1.6). Catalysed by acetolactate synthase I/II/III large subunit: POX_b03178, POX_d06024; acetolactate synthase I/III small subunit: POX_f07776.
* (S)-2-Acetolactate => (R)-2,3-Dihydroxy-3-methylbutanoate. (R)-2,3-Dihydroxy-3-methylbutanoate + NADP+ <=> (S)-2-Acetolactate + NADPH + H+ (R04439, EC 1.1.1.86). Catalysed by ketol-acid reductoisomerase: POX_g08553.
* (R)-2,3-Dihydroxy-3-methylbutanoate => 3-Methyl-2-oxobutanoic acid. (R)-2,3-Dihydroxy-3-methylbutanoate <=> 3-Methyl-2-oxobutanoic acid + H2O (R04441, EC 4.2.1.9). Catalysed by dihydroxy-acid dehydratase: POX_d06106, POX_e06831.
* Pantetheine => Pantetheine 4'-phosphate. ATP + Pantetheine <=> ADP + Pantetheine 4'-phosphate (R02971, EC 2.7.1.33). Catalysed by type II pantothenate kinase: POX_g08863.
* N-((R)-Pantothenoyl)-L-cysteine => (R)-4'-Phosphopantothenoyl-L-cysteine. ATP + N-((R)-Pantothenoyl)-L-cysteine <=> ADP + (R)-4'-Phosphopantothenoyl-L-cysteine (R04391, EC 2.7.1.33). Catalysed by type II pantothenate kinase: POX_g08863.

Modules complete in this genome
* Valine/isoleucine biosynthesis, pyruvate => valine / 2-oxobutanoate => isoleucine (M00019)
